A KEGG organism pathway
Organism: Cupriavidus cauae (Prokaryotes > Bacteria > Betaproteobacteria > Cupriavidus)
Projected from a reference pathway through KEGG orthologs, so not all of it need apply to this organism.

Reaction sequence 1
Step 1: 3-Phospho-D-glycerate => 3-Phosphonooxypyruvate. 3-Phospho-D-glycerate + NAD+ <=> 3-Phosphonooxypyruvate + NADH + H+ (R01513, EC 1.1.1.95). Catalysed by D-3-phosphoglycerate dehydrogenase / 2-oxoglutarate reductase: KZ686_03550, KZ686_11725, serA (KZ686_17235).
Step 2: 3-Phosphonooxypyruvate => O-Phospho-L-serine. O-Phospho-L-serine + 2-Oxoglutarate <=> 3-Phosphonooxypyruvate + L-Glutamate (R04173, EC 2.6.1.52). Catalysed by phosphoserine aminotransferase: serC (KZ686_07745).
Step 3: O-Phospho-L-serine => L-Serine. O-Phospho-L-serine + H2O <=> L-Serine + Orthophosphate (R00582, EC 3.1.3.3). Catalysed by phosphoserine phosphatase: serB (KZ686_10440).

Reaction sequence 2 (genes listed for only part of it)
Step 1: Glycine => L-Serine. 5,10-Methylenetetrahydrofolate + Glycine + H2O <=> Tetrahydrofolate + L-Serine (R00945, EC 2.1.2.1). Catalysed by glycine hydroxymethyltransferase: KZ686_07100.
Step 2: L-Serine => Hydroxypyruvate. L-Serine + Glyoxylate <=> Hydroxypyruvate + Glycine (R00588, EC 2.6.1.45). Catalysed by alanine-glyoxylate transaminase / serine-glyoxylate transaminase / serine-pyruvate transaminase: KZ686_08100.
Step 3: Hydroxypyruvate => D-Glycerate. Reaction R01388. No gene is listed for this step.
Step 4: D-Glycerate => 2-Phospho-D-glycerate. D-Glycerate + ATP <=> 2-Phospho-D-glycerate + ADP (R08572, EC 2.7.1.165). Catalysed by glycerate 2-kinase: KZ686_02935, KZ686_06195.
Step 5: 2-Phospho-D-glycerate <=> Phosphoenolpyruvate. 2-Phospho-D-glycerate <=> Phosphoenolpyruvate + H2O (R00658, EC 4.2.1.11). Catalysed by enolase 1/2/3: eno (KZ686_09210).
Step 6: Phosphoenolpyruvate => Oxaloacetate. Orthophosphate + Oxaloacetate <=> H2O + Phosphoenolpyruvate + CO2 (R00345, EC 4.1.1.31). Catalysed by phosphoenolpyruvate carboxylase: ppc (KZ686_06630).
Step 7: Oxaloacetate => (S)-Malate. (S)-Malate + NAD+ <=> Oxaloacetate + NADH + H+ (R00342, EC 1.1.1.37). Catalysed by malate dehydrogenase: KZ686_14290.
Step 8: (S)-Malate => L-Malyl-CoA. Reaction R01256. No gene is listed for this step.
Step 9: L-Malyl-CoA => Glyoxylate. Reaction R00473. No gene is listed for this step.
Step 10: Glyoxylate => Glycine. Reaction R00588 (KZ686_08100), as in step 2 of reaction sequence 2.

Reaction sequence 3 (genes listed for only part of it)
Step 1: Formaldehyde => Glycerone. Reaction R01440. No gene is listed for this step.
Step 2: Glycerone => Glycerone phosphate. Reaction R01011. No gene is listed for this step.
Step 3: Glycerone phosphate <=> D-Fructose 1,6-bisphosphate. D-Fructose 1,6-bisphosphate <=> Glycerone phosphate + D-Glyceraldehyde 3-phosphate (R01068, EC 4.1.2.13). Catalysed by fructose-bisphosphate aldolase, class II: fba (KZ686_15310).
Step 4: D-Fructose 1,6-bisphosphate => D-Fructose 6-phosphate. D-Fructose 1,6-bisphosphate + H2O <=> D-Fructose 6-phosphate + Orthophosphate (R00762, EC 3.1.3.11). Catalysed by fructose-1,6-bisphosphatase I: KZ686_08340.

Further reactions
  Acetyl phosphate <=> Acetyl-CoA. Acetyl-CoA + Orthophosphate <=> CoA + Acetyl phosphate (R00230, EC 2.3.1.8). Catalysed by phosphate acetyltransferase: pta (KZ686_22060).
  Acetate <=> Acetyl-CoA. ATP + Acetate + CoA <=> AMP + Diphosphate + Acetyl-CoA (R00235, EC 6.2.1.1). Catalysed by acetyl-CoA synthetase: KZ686_09240, acs (KZ686_13835).
  (2R)-3-Sulfolactate => 3-Sulfopyruvate. (2R)-3-Sulfolactate + NAD+ <=> 3-Sulfopyruvate + NADH + H+ (R07136, EC 1.1.1.37). Catalysed by malate dehydrogenase: KZ686_14290.
  L-Serine => 5,10-Methylenetetrahydromethanopterin. L-Serine + 5,6,7,8-Tetrahydromethanopterin <=> 5,10-Methylenetetrahydromethanopterin + Glycine + H2O (R09099, EC 2.1.2.1). Catalysed by glycine hydroxymethyltransferase: KZ686_07100.
  2-Phospho-D-glycerate <=> 3-Phospho-D-glycerate (R01518, EC 5.4.2.11). Catalysed by 2,3-bisphosphoglycerate-dependent phosphoglycerate mutase: gpmA (KZ686_05465); 2,3-bisphosphoglycerate-dependent phosphoglycerate mutase: KZ686_06275.
  CO2 => Formate. Formate + NADP+ <=> CO2 + NADPH + H+ (R00134, EC 1.17.1.10). Catalysed by formate dehydrogenase (NADP+) alpha subunit: fdhF (KZ686_11545).
  Formate => CO2. Formate + NAD+ <=> H+ + CO2 + NADH (R00519, EC 1.17.1.9). Catalysed by formate dehydrogenase major subunit: KZ686_06565, fdhF (KZ686_22325); formate dehydrogenase iron-sulfur subunit: fdh3B (KZ686_06570); formate dehydrogenase subunit gamma: KZ686_06580; formate dehydrogenase beta subunit: KZ686_22320.
  Pyruvate => Phosphoenolpyruvate. ATP + Pyruvate + H2O <=> AMP + Phosphoenolpyruvate + Orthophosphate (R00199, EC 2.7.9.2). Catalysed by pyruvate, water dikinase: ppsA (KZ686_12255).
  S-(Hydroxymethyl)glutathione => S-Formylglutathione. S-(Hydroxymethyl)glutathione + NAD+ <=> S-Formylglutathione + NADH + H+ (R06983, EC 1.1.1.284). Catalysed by S-(hydroxymethyl)glutathione dehydrogenase / alcohol dehydrogenase: KZ686_16825, KZ686_19595.
  S-Formylglutathione => Formate. S-Formylglutathione + H2O <=> Formate + Glutathione (R00527, EC 3.1.2.12). Catalysed by S-formylglutathione hydrolase: fghA (KZ686_16830).

Compounds on the reference map, across all species
CO2; Pyruvate; Acetyl-CoA; Acetate; Oxaloacetate; Glycine; Glyoxylate; Formate; L-Serine; Formaldehyde; Phosphoenolpyruvate; L-Tyrosine; D-Fructose 6-phosphate; Tetrahydrofolate; Glycerone phosphate; D-Glyceraldehyde 3-phosphate; Methanol; 5,10-Methylenetetrahydrofolate; (S)-Malate; Hydroxypyruvate; Glycerone; 3-Phospho-D-glycerate; D-Ribulose 5-phosphate; Methylamine; Acetyl phosphate; D-Xylulose 5-phosphate; CO; D-Glycerate; 2-Oxoadipate; D-Fructose 1,6-bisphosphate; Tyramine; Dimethylamine; Trimethylamine; Sulfoacetaldehyde; 2-Phospho-D-glycerate; Methanofuran; Coenzyme F420; Formylmethanofuran; O-Phospho-L-serine; S-Formylglutathione; N-Methyl-L-glutamate; Reduced coenzyme F420; Trimethylamine N-oxide; 5,6,7,8-Tetrahydromethanopterin; 5-Formyl-5,6,7,8-tetrahydromethanopterin; Methane; 3-Phosphonooxypyruvate; Coenzyme M; 2-(Methylthio)ethanesulfonate; 5,10-Methenyltetrahydromethanopterin; L-Malyl-CoA; 5,10-Methylenetetrahydromethanopterin; 5-Methyl-5,6,7,8-tetrahydromethanopterin; Coenzyme B; 5-Amino-6-(1-D-ribitylamino)uracil; Coenzyme M 7-mercaptoheptanoylthreonine-phosphate heterodisulfide; 3-Sulfopyruvate; D-arabino-Hex-3-ulose 6-phosphate; (2R)-O-Phospho-3-sulfolactate; (2R)-3-Sulfolactate; S-(Hydroxymethyl)glutathione; (R)-(Homo)2-citrate; 2-Oxopimelate; 2-Oxosuberate; 7-Oxoheptanoic acid; 7-Mercaptoheptanoic acid; 7-Mercaptoheptanoylthreonine; (-)-threo-Iso(homo)2-citrate; (R)-(Homo)3-citrate; (-)-threo-Iso(homo)3-citrate; 5-Methyl-H4SPT; Tetrahydrosarcinapterin; Coenzyme F420-3; Coenzyme F420-1; Coenzyme F420-0; 7,8-Didemethyl-8-hydroxy-5-deazariboflavin; (2S)-Lactyl-2-diphospho-5'-guanosine; (2S)-2-Phospholactate; cis-(Homo)2-aconitate; cis-(Homo)3-aconitate; gamma-Glutamyltyramine; (5-Formylfuran-3-yl)methyl phosphate; [5-(Aminomethyl)furan-3-yl]methyl phosphate; [5-(Aminomethyl)furan-3-yl]methyl diphosphate; (4-{4-[2-(gamma-L-Glutamylamino)ethyl]phenoxymethyl}furan-2-yl)methanamine; 5-Amino-5-(4-hydroxybenzyl)-6-(D-ribitylimino)-5,6-dihydrouracil; Dehydro coenzyme F420-0; Enolpyruvoyl-2-diphospho-5'-guanosine

The pathway described above: Methane metabolism - Cupriavidus cauae
KEGG pathway ccax00680
Class: Metabolism > Energy metabolism

Methane is metabolized principally by methanotrophs and methanogens in the global carbon cycle. Methanotrophs consume methane as the only source of carbon, while methanogens produce methane as a metabolic byproduct. Methylotrophs, which are microorganisms that can obtain energy for growth by oxidizing one-carbon compounds, such as methanol and methane, are situated between methanotrophs and methanogens. Methanogens can obtain energy for growth by converting a limited number of substrates to methane under anaerobic conditions. Three types of methanogenic pathways are known: CO2 to methane, methanol to methane, and acetate to methane. Methanogens use 2-mercaptoethanesulfonate (CoM; coenzyme M) as the terminal methyl carrier in methanogenesis and have four enzymes for CoM biosynthesis. Coenzyme B-Coenzyme M heterodisulfide reductase (Hdr), requiring for the final reaction steps of methanogenic pathway, is divided into two types: cytoplasmic HdrABC in most methanogens and membrane-bound HdrED in Methanosarcina species. In methanotrophs and methyltrophs methane is oxidized to form formaldehyde, which is at the diverging point for further oxidation to CO2 for energy source and assimilation for biosynthesis. There are three pathways that convert formaldehyde to C2 or C3 compounds: serine pathway, ribulose monophosphate pathway, and xylulose monophosphate pathway. The first two pathways are found in prokaryotes and the third is found in yeast. As a special case of methylotrophs, various amines can be used as carbon sources in trimethylamine metabolism.

Modules complete in this genome
  Serine biosynthesis, glycerate-3P => serine (M00020)

Related pathways
  Glycolysis / Gluconeogenesis; Pentose phosphate pathway; Glycine, serine and threonine metabolism; Lysine biosynthesis; Glyoxylate and dicarboxylate metabolism; Other carbon fixation pathways; Riboflavin metabolism; Folate biosynthesis; Nitrogen metabolism; Sulfur metabolism
